Organism: Plasmopara halstedii. Proteins placed by automatic annotation (unreviewed entries).

Sub-pathway: L-cysteine from L-homocysteine and L-serine
Step 1 of 2: cystathionine beta-synthase (EC 4.2.1.22). Genes: A0A0P1AH27, A0A0P1AJC9
  L-homocysteine + L-serine = L,L-cystathionine + H2O [RHEA:10112]

Pathway: L-cysteine biosynthesis (amino-acid biosynthesis) in Plasmopara halstedii.
